Organism: Apibacter mensalis. Proteins placed by automatic annotation (unreviewed entries).

Sub-pathway: glycine from L-serine
Step 1 of 1: glycine hydroxymethyltransferase (EC 2.1.2.1). Genes: glyA (Ga0061079_10467, A0A0X8XY50)
  (6R)-5,10-methylene-5,6,7,8-tetrahydrofolate + glycine + H2O = (6S)-5,6,7,8-tetrahydrofolate + L-serine [RHEA:15481]

Pathway: glycine biosynthesis (amino-acid biosynthesis) in Apibacter mensalis.
